# Fatty acid degradation - Archangium violaceum
KEGG pathway avm00071
Organism: Archangium violaceum (Prokaryotes > Bacteria > Myxococcota > Archangium)
The steps and any description are KEGG's general ones. This genome's genes are matched to them by orthology.
Class: Metabolism > Lipid metabolism

beta-Oxidation (module M00087, complete in this genome)
1. Palmitoyl-CoA => trans-Hexadec-2-enoyl-CoA. Palmitoyl-CoA + FAD <=> trans-Hexadec-2-enoyl-CoA + FADH2 (R01279, EC 1.3.3.6, 1.3.8.7, 1.3.8.8). Catalysed by acyl-CoA oxidase: JQX13_30445; acyl-CoA dehydrogenase: JQX13_05230, JQX13_25775, JQX13_43195, JQX13_47620, JQX13_50575; long-chain-acyl-CoA dehydrogenase: JQX13_05200.
2. trans-Hexadec-2-enoyl-CoA <=> (S)-3-Hydroxyhexadecanoyl-CoA. (S)-3-Hydroxyhexadecanoyl-CoA <=> trans-Hexadec-2-enoyl-CoA + H2O (R04738, EC 4.2.1.17). Catalysed by 3-hydroxyacyl-CoA dehydrogenase / enoyl-CoA hydratase / 3-hydroxybutyryl-CoA epimerase: JQX13_05190, fadJ (JQX13_51170).
3. (S)-3-Hydroxyhexadecanoyl-CoA <=> 3-Oxopalmitoyl-CoA. (S)-3-Hydroxyhexadecanoyl-CoA + NAD+ <=> 3-Oxopalmitoyl-CoA + NADH + H+ (R04737, EC 1.1.1.35). Catalysed by 3-hydroxyacyl-CoA dehydrogenase / enoyl-CoA hydratase / 3-hydroxybutyryl-CoA epimerase: JQX13_05190, fadJ; 3-hydroxyacyl-CoA dehydrogenase: JQX13_32535, JQX13_33045.
4. 3-Oxopalmitoyl-CoA <=> Tetradecanoyl-CoA + Acetyl-CoA. Tetradecanoyl-CoA + Acetyl-CoA <=> CoA + 3-Oxopalmitoyl-CoA (R03991, EC 2.3.1.16). Catalysed by acetyl-CoA acyltransferase: JQX13_32540, fadI (JQX13_51175).
5. Tetradecanoyl-CoA => trans-Tetradec-2-enoyl-CoA. Tetradecanoyl-CoA + FAD <=> trans-Tetradec-2-enoyl-CoA + FADH2 (R03990, EC 1.3.3.6, 1.3.8.7, 1.3.8.8). Catalysed by acyl-CoA oxidase: JQX13_30445; acyl-CoA dehydrogenase: JQX13_05230, JQX13_25775, JQX13_43195, JQX13_47620, JQX13_50575; long-chain-acyl-CoA dehydrogenase: JQX13_05200.
6. trans-Tetradec-2-enoyl-CoA <=> (S)-3-Hydroxytetradecanoyl-CoA. (S)-3-Hydroxytetradecanoyl-CoA <=> trans-Tetradec-2-enoyl-CoA + H2O (R04740, EC 4.2.1.17). Catalysed by 3-hydroxyacyl-CoA dehydrogenase / enoyl-CoA hydratase / 3-hydroxybutyryl-CoA epimerase: JQX13_05190, fadJ.
7. (S)-3-Hydroxytetradecanoyl-CoA <=> 3-Oxotetradecanoyl-CoA. (S)-3-Hydroxytetradecanoyl-CoA + NAD+ <=> 3-Oxotetradecanoyl-CoA + NADH (R04739, EC 1.1.1.35). Catalysed by 3-hydroxyacyl-CoA dehydrogenase / enoyl-CoA hydratase / 3-hydroxybutyryl-CoA epimerase: JQX13_05190, fadJ; 3-hydroxyacyl-CoA dehydrogenase: JQX13_32535, JQX13_33045.
8. 3-Oxotetradecanoyl-CoA <=> Lauroyl-CoA + Acetyl-CoA. Lauroyl-CoA + Acetyl-CoA <=> CoA + 3-Oxotetradecanoyl-CoA (R03858, EC 2.3.1.16). Catalysed by acetyl-CoA acyltransferase: JQX13_32540, fadI.
9. Lauroyl-CoA => 2-trans-Dodecenoyl-CoA. Lauroyl-CoA + FAD <=> 2-trans-Dodecenoyl-CoA + FADH2 (R03857, EC 1.3.3.6, 1.3.8.7, 1.3.8.8). Catalysed by acyl-CoA oxidase: JQX13_30445; acyl-CoA dehydrogenase: JQX13_05230, JQX13_25775, JQX13_43195, JQX13_47620, JQX13_50575; long-chain-acyl-CoA dehydrogenase: JQX13_05200.
10. 2-trans-Dodecenoyl-CoA <=> (S)-3-Hydroxydodecanoyl-CoA. (S)-3-Hydroxydodecanoyl-CoA <=> 2-trans-Dodecenoyl-CoA + H2O (R04170, EC 4.2.1.17). Catalysed by 3-hydroxyacyl-CoA dehydrogenase / enoyl-CoA hydratase / 3-hydroxybutyryl-CoA epimerase: JQX13_05190, fadJ.
11. (S)-3-Hydroxydodecanoyl-CoA <=> 3-Oxododecanoyl-CoA. (S)-3-Hydroxydodecanoyl-CoA + NAD+ <=> 3-Oxododecanoyl-CoA + NADH + H+ (R04741, EC 1.1.1.35). Catalysed by 3-hydroxyacyl-CoA dehydrogenase / enoyl-CoA hydratase / 3-hydroxybutyryl-CoA epimerase: JQX13_05190, fadJ; 3-hydroxyacyl-CoA dehydrogenase: JQX13_32535, JQX13_33045.
12. 3-Oxododecanoyl-CoA <=> Decanoyl-CoA + Acetyl-CoA. Decanoyl-CoA + Acetyl-CoA <=> CoA + 3-Oxododecanoyl-CoA (R04742, EC 2.3.1.16). Catalysed by acetyl-CoA acyltransferase: JQX13_32540, fadI.
13. Decanoyl-CoA => trans-Dec-2-enoyl-CoA. Decanoyl-CoA + FAD <=> trans-Dec-2-enoyl-CoA + FADH2 (R04754, EC 1.3.3.6, 1.3.8.7, 1.3.8.8). Catalysed by acyl-CoA oxidase: JQX13_30445; acyl-CoA dehydrogenase: JQX13_05230, JQX13_25775, JQX13_43195, JQX13_47620, JQX13_50575; long-chain-acyl-CoA dehydrogenase: JQX13_05200.
14. trans-Dec-2-enoyl-CoA <=> (S)-Hydroxydecanoyl-CoA. (S)-Hydroxydecanoyl-CoA <=> trans-Dec-2-enoyl-CoA + H2O (R04744, EC 4.2.1.17). Catalysed by 3-hydroxyacyl-CoA dehydrogenase / enoyl-CoA hydratase / 3-hydroxybutyryl-CoA epimerase: JQX13_05190, fadJ.
15. (S)-Hydroxydecanoyl-CoA <=> 3-Oxodecanoyl-CoA. (S)-Hydroxydecanoyl-CoA + NAD+ <=> 3-Oxodecanoyl-CoA + NADH + H+ (R04743, EC 1.1.1.35). Catalysed by 3-hydroxyacyl-CoA dehydrogenase: JQX13_32535, JQX13_33045.
16. 3-Oxodecanoyl-CoA <=> Octanoyl-CoA + Acetyl-CoA. Octanoyl-CoA + Acetyl-CoA <=> CoA + 3-Oxodecanoyl-CoA (R03778, EC 2.3.1.16). Catalysed by acetyl-CoA acyltransferase: JQX13_32540, fadI.
17. Octanoyl-CoA => trans-Oct-2-enoyl-CoA. Octanoyl-CoA + FAD <=> trans-Oct-2-enoyl-CoA + FADH2 (R03777, EC 1.3.3.6, 1.3.8.7, 1.3.8.8). Catalysed by acyl-CoA oxidase: JQX13_30445; acyl-CoA dehydrogenase: JQX13_05230, JQX13_25775, JQX13_43195, JQX13_47620, JQX13_50575; long-chain-acyl-CoA dehydrogenase: JQX13_05200.
18. trans-Oct-2-enoyl-CoA <=> (S)-3-Hydroxyoctanoyl-CoA. (S)-3-Hydroxyoctanoyl-CoA <=> trans-Oct-2-enoyl-CoA + H2O (R04746, EC 4.2.1.17). Catalysed by 3-hydroxyacyl-CoA dehydrogenase / enoyl-CoA hydratase / 3-hydroxybutyryl-CoA epimerase: JQX13_05190, fadJ.
19. (S)-3-Hydroxyoctanoyl-CoA <=> 3-Oxooctanoyl-CoA. (S)-3-Hydroxyoctanoyl-CoA + NAD+ <=> 3-Oxooctanoyl-CoA + NADH + H+ (R04745, EC 1.1.1.35). Catalysed by 3-hydroxyacyl-CoA dehydrogenase / enoyl-CoA hydratase / 3-hydroxybutyryl-CoA epimerase: JQX13_05190, fadJ; 3-hydroxyacyl-CoA dehydrogenase: JQX13_32535, JQX13_33045.
20. 3-Oxooctanoyl-CoA <=> Hexanoyl-CoA + Acetyl-CoA. Hexanoyl-CoA + Acetyl-CoA <=> CoA + 3-Oxooctanoyl-CoA (R04747, EC 2.3.1.16). Catalysed by acetyl-CoA acyltransferase: JQX13_32540, fadI.
21. Hexanoyl-CoA => trans-Hex-2-enoyl-CoA. Hexanoyl-CoA + FAD <=> trans-Hex-2-enoyl-CoA + FADH2 (R04751, EC 1.3.3.6, 1.3.8.1, 1.3.8.7, 1.3.8.8). Catalysed by acyl-CoA oxidase: JQX13_30445; butyryl-CoA dehydrogenase: JQX13_41705, JQX13_41715; acyl-CoA dehydrogenase: JQX13_05230, JQX13_25775, JQX13_43195, JQX13_47620, JQX13_50575; long-chain-acyl-CoA dehydrogenase: JQX13_05200.
22. trans-Hex-2-enoyl-CoA <=> (S)-Hydroxyhexanoyl-CoA. (S)-Hydroxyhexanoyl-CoA <=> trans-Hex-2-enoyl-CoA + H2O (R04749, EC 4.2.1.17). Catalysed by 3-hydroxyacyl-CoA dehydrogenase / enoyl-CoA hydratase / 3-hydroxybutyryl-CoA epimerase: JQX13_05190, fadJ.
23. (S)-Hydroxyhexanoyl-CoA <=> 3-Oxohexanoyl-CoA. (S)-Hydroxyhexanoyl-CoA + NAD+ <=> 3-Oxohexanoyl-CoA + NADH + H+ (R04748, EC 1.1.1.35). Catalysed by 3-hydroxyacyl-CoA dehydrogenase / enoyl-CoA hydratase / 3-hydroxybutyryl-CoA epimerase: JQX13_05190, fadJ; 3-hydroxyacyl-CoA dehydrogenase: JQX13_32535, JQX13_33045.
24. 3-Oxohexanoyl-CoA <=> Butanoyl-CoA + Acetyl-CoA. Acetyl-CoA + Butanoyl-CoA <=> CoA + 3-Oxohexanoyl-CoA (R01177, EC 2.3.1.16, 2.3.1.9). Catalysed by acetyl-CoA C-acetyltransferase: JQX13_05195, JQX13_40815; acetyl-CoA acyltransferase: JQX13_32540, fadI.
25. Butanoyl-CoA => Crotonoyl-CoA. Butanoyl-CoA + FAD <=> FADH2 + Crotonoyl-CoA (R01175, EC 1.3.3.6, 1.3.8.1, 1.3.8.7). Catalysed by acyl-CoA oxidase: JQX13_30445; butyryl-CoA dehydrogenase: JQX13_41705, JQX13_41715; acyl-CoA dehydrogenase: JQX13_05230, JQX13_25775, JQX13_43195, JQX13_47620, JQX13_50575.
26. Crotonoyl-CoA <=> (S)-3-Hydroxybutanoyl-CoA. (S)-3-Hydroxybutanoyl-CoA <=> Crotonoyl-CoA + H2O (R03026, EC 4.2.1.17). Catalysed by 3-hydroxyacyl-CoA dehydrogenase / enoyl-CoA hydratase / 3-hydroxybutyryl-CoA epimerase: JQX13_05190, fadJ.
27. (S)-3-Hydroxybutanoyl-CoA <=> Acetoacetyl-CoA. (S)-3-Hydroxybutanoyl-CoA + NAD+ <=> Acetoacetyl-CoA + NADH + H+ (R01975, EC 1.1.1.35). Catalysed by 3-hydroxyacyl-CoA dehydrogenase / enoyl-CoA hydratase / 3-hydroxybutyryl-CoA epimerase: JQX13_05190, fadJ; 3-hydroxyacyl-CoA dehydrogenase: JQX13_32535, JQX13_33045.
28. Acetoacetyl-CoA <=> Acetyl-CoA. 2 Acetyl-CoA <=> CoA + Acetoacetyl-CoA (R00238, EC 2.3.1.16, 2.3.1.9). Catalysed by acetyl-CoA C-acetyltransferase: JQX13_05195, JQX13_40815; acetyl-CoA acyltransferase: JQX13_32540, fadI.

Further reactions
  Hexadecanoic acid <=> Palmitoyl-CoA. ATP + Hexadecanoic acid + CoA <=> AMP + Palmitoyl-CoA + Diphosphate (R01280, EC 6.2.1.3). Catalysed by long-chain-fatty-acid---CoA ligase: JQX13_00895, JQX13_05365, JQX13_08895, JQX13_10395, JQX13_26725, JQX13_31160, JQX13_39310, JQX13_48290.
  (S)-3-Hydroxybutanoyl-CoA <=> (R)-3-Hydroxybutanoyl-CoA (R03276, EC 5.1.2.3). Catalysed by 3-hydroxyacyl-CoA dehydrogenase / enoyl-CoA hydratase / 3-hydroxybutyryl-CoA epimerase: JQX13_05190, fadJ.
  Glutaryl-CoA => Crotonoyl-CoA. Glutaryl-CoA + FAD <=> FADH2 + Crotonoyl-CoA + CO2 (R02487, EC 1.3.8.6). Catalysed by glutaryl-CoA dehydrogenase: JQX13_01920.
  Primary alcohol <=> Aldehyde. Primary alcohol + NAD+ <=> Aldehyde + NADH + H+ (R00623, EC 1.1.1.1). Catalysed by S-(hydroxymethyl)glutathione dehydrogenase / alcohol dehydrogenase: JQX13_16245, JQX13_22430; alcohol dehydrogenase, propanol-preferring: adhP (JQX13_04955), JQX13_19145.
  Aldehyde <=> Fatty acid. Aldehyde + NAD+ + H2O <=> Fatty acid + NADH + H+ (R00631, EC 1.2.1.3). Catalysed by aldehyde dehydrogenase (NAD+): JQX13_05185, JQX13_20020.
  Fatty acid => alpha-Hydroxy fatty acid. [Reduced NADPH---hemoprotein reductase] + Fatty acid + Oxygen <=> alpha-Hydroxy fatty acid + [Oxidized NADPH---hemoprotein reductase] + H2O (R04121, EC 1.14.14.1). Catalysed by cytochrome P450 / NADPH-cytochrome P450 reductase: JQX13_25725.
  Oxidized rubredoxin => Reduced rubredoxin. 2 Reduced rubredoxin + NAD+ + H+ <=> 2 Oxidized rubredoxin + NADH (R02000, EC 1.18.1.3). Catalysed by 3-phenylpropionate/trans-cinnamate dioxygenase ferredoxin reductase component: JQX13_18685.

Modules complete in this genome
  beta-Oxidation, acyl-CoA synthesis (M00086)
  beta-Oxidation (M00087)
